Type IV secretion system in Methanolacinia petrolearia DSM 11571

Genome GCF_000147875.1 (Euryarchaeota); 1 of 18 orthologous groups present.

- VirB11, Type IV secretion system ATPase VirB11/Archaellum biosynthesis ATPase ArlI/FlaI (COG0630): MPET_RS01120 (WP_013328176.1, 753 aa), MPET_RS01860 (WP_013328322.1, 581 aa), MPET_RS03140 (WP_148222179.1, 516 aa), MPET_RS10395 (WP_013329985.1, 619 aa), MPET_RS11245 (WP_013330154.1, 590 aa), MPET_RS13345 (WP_013330562.1, 750 aa), MPET_RS15660 (WP_013329748.1, 941 aa)
Not found in this genome: VirB1 (COG6031), VirB2 (COG3838), VirB3 (COG3702), VirB4 (COG3451), VirB5 (COG6032), VirB6 (COG3704), VirB7 (COG6033), VirB8 (COG3736), VirB9 (COG3504), VirB10 (COG2948), VirD2 (COG3843), VirD4 (COG3505), VirJ (COG3946), TraF (COG4959), TrbD (COG5268), TrbF (COG3701), TrbL (COG3846)
